A KEGG organism pathway
Organism: Heyndrickxia sporothermodurans (Prokaryotes > Bacteria > Bacilli > Heyndrickxia)
The steps and any description are KEGG's general ones. This genome's genes are matched to them by orthology.
Only part of this genome's gene assignments is listed here.

Genes:
  htpG (JGZ69_05060): molecular chaperone HtpG [K04079]
  JGZ69_00990: Hsp20/alpha crystallin family protein [K13993]
  JGZ69_02035: Hsp20/alpha crystallin family protein [K13993]

The pathway described above: Protein processing in endoplasmic reticulum - Heyndrickxia sporothermodurans
KEGG pathway hspo04141
Class: Genetic Information Processing > Folding, sorting and degradation
